One subsystem of Lelliottia_amnigena_S20_bc20_testmultiplegenomes (TheMEMOLab/SalmonMicrobialGenomeAtlas_SMGA), a genome-scale metabolic model of Lelliottia amnigena: 9 reactions and 14 genes.
The model file names no subsystems; reactions are grouped by the subsystem or pathway that their identifiers have in BiGG, VMH, KEGG or MetaCyc, so a group may be only a fragment of its pathway.

- 2 Acetyl-CoA → CoA + Acetoacetyl-CoA in the cytosol. Acetyl CoA acetyl CoA C acetyltransferase (EC 2.3.1.9), encoded by (Lelliottia_amnigena_S20_bc20__testmultiplegenomes.RAST.CDS.2801 or Lelliottia_amnigena_S20_bc20__testmultiplegenomes.RAST.CDS.2800) or (Lelliottia_amnigena_S20_bc20__testmultiplegenomes.RAST.CDS.3957 or Lelliottia_amnigena_S20_bc20__testmultiplegenomes.RAST.CDS.3956 or Lelliottia_amnigena_S20_bc20__testmultiplegenomes.RAST.CDS.1083 or Lelliottia_amnigena_S20_bc20__testmultiplegenomes.RAST.CDS.1084).
- NAD+ + (S)-3-Hydroxybutanoyl-CoA ⇌ H+ + NADH + Acetoacetyl-CoA in the cytosol. S 3 Hydroxybutanoyl CoA NAD plus oxidoreductase (EC 1.1.1.211, 1.1.1.35), encoded by (Lelliottia_amnigena_S20_bc20__testmultiplegenomes.RAST.CDS.1085 or Lelliottia_amnigena_S20_bc20__testmultiplegenomes.RAST.CDS.3952 or Lelliottia_amnigena_S20_bc20__testmultiplegenomes.RAST.CDS.3955 or Lelliottia_amnigena_S20_bc20__testmultiplegenomes.RAST.CDS.3953 or Lelliottia_amnigena_S20_bc20__testmultiplegenomes.RAST.CDS.1086 or Lelliottia_amnigena_S20_bc20__testmultiplegenomes.RAST.CDS.3954) or (Lelliottia_amnigena_S20_bc20__testmultiplegenomes.RAST.CDS.3955 or Lelliottia_amnigena_S20_bc20__testmultiplegenomes.RAST.CDS.3953 or Lelliottia_amnigena_S20_bc20__testmultiplegenomes.RAST.CDS.3952 or Lelliottia_amnigena_S20_bc20__testmultiplegenomes.RAST.CDS.1085 or Lelliottia_amnigena_S20_bc20__testmultiplegenomes.RAST.CDS.3954 or Lelliottia_amnigena_S20_bc20__testmultiplegenomes.RAST.CDS.1086).
- H+ + FAD + Palmitoyl-CoA (n-C16:0CoA) ⇌ FADH2 + Trans-Hexadec-2-enoyl-CoA in the cytosol. Palmitoyl CoA oxygen 2 oxidoreductase (EC 1.3.3.6, 1.3.8.9, 1.3.99.-), encoded by Lelliottia_amnigena_S20_bc20__testmultiplegenomes.RAST.CDS.424 or Lelliottia_amnigena_S20_bc20__testmultiplegenomes.RAST.CDS.423.
- (S)-3-Hydroxybutanoyl-CoA → H2O + Crotonoyl-CoA in the cytosol. S 3 Hydroxybutanoyl CoA hydro lyase (EC 4.2.1.-, 4.2.1.17, 4.2.1.55), encoded by Lelliottia_amnigena_S20_bc20__testmultiplegenomes.RAST.CDS.1085 or Lelliottia_amnigena_S20_bc20__testmultiplegenomes.RAST.CDS.3955 or Lelliottia_amnigena_S20_bc20__testmultiplegenomes.RAST.CDS.3953 or Lelliottia_amnigena_S20_bc20__testmultiplegenomes.RAST.CDS.3952 or Lelliottia_amnigena_S20_bc20__testmultiplegenomes.RAST.CDS.3954 or Lelliottia_amnigena_S20_bc20__testmultiplegenomes.RAST.CDS.1086.
- (S)-3-Hydroxybutanoyl-CoA ⇌ 3hbcoa_R in the cytosol. S 3 Hydroxybutanoyl CoA 3 epimerase (EC 5.1.2.3), encoded by Lelliottia_amnigena_S20_bc20__testmultiplegenomes.RAST.CDS.3954 or Lelliottia_amnigena_S20_bc20__testmultiplegenomes.RAST.CDS.1086 or Lelliottia_amnigena_S20_bc20__testmultiplegenomes.RAST.CDS.1085 or Lelliottia_amnigena_S20_bc20__testmultiplegenomes.RAST.CDS.3953 or Lelliottia_amnigena_S20_bc20__testmultiplegenomes.RAST.CDS.3955 or Lelliottia_amnigena_S20_bc20__testmultiplegenomes.RAST.CDS.3952.
- H+ + FAD + Octanoyl-CoA (n-C8:0CoA) ⇌ FADH2 + Trans-Oct-2-enoyl-CoA in the cytosol. Octanoyl CoA oxygen 2 oxidoreductase (EC 1.3.3.6, 1.3.99.-, 1.3.99.13), encoded by Lelliottia_amnigena_S20_bc20__testmultiplegenomes.RAST.CDS.424 or Lelliottia_amnigena_S20_bc20__testmultiplegenomes.RAST.CDS.423.
- H+ + FAD + Tetradecanoyl-CoA (n-C14:0CoA) ⇌ FADH2 + Trans-Tetradec-2-enoyl-CoA in the cytosol. Tetradecanoyl CoA acceptor 2 3 oxidoreductase (EC 1.3.3.6, 1.3.99.-, 1.3.99.13), encoded by Lelliottia_amnigena_S20_bc20__testmultiplegenomes.RAST.CDS.424 or Lelliottia_amnigena_S20_bc20__testmultiplegenomes.RAST.CDS.423.
- H+ + FAD + Hexanoyl-CoA (n-C6:0CoA) ⇌ FADH2 + Trans-Hex-2-enoyl-CoA in the cytosol. Hexanoyl CoA acceptor 2 3 oxidoreductase (EC 1.3.3.6, 1.3.8.1, 1.3.99.-), encoded by Lelliottia_amnigena_S20_bc20__testmultiplegenomes.RAST.CDS.423 or Lelliottia_amnigena_S20_bc20__testmultiplegenomes.RAST.CDS.424.
- H+ + FAD + Decanoyl-CoA (n-C10:0CoA) ⇌ FADH2 + Trans-Dec-2-enoyl-CoA in the cytosol. Decanoyl CoA acceptor 2 3 oxidoreductase (EC 1.3.3.6, 1.3.99.-, 1.3.99.13), encoded by Lelliottia_amnigena_S20_bc20__testmultiplegenomes.RAST.CDS.424 or Lelliottia_amnigena_S20_bc20__testmultiplegenomes.RAST.CDS.423.

Genes: Lelliottia_amnigena_S20_bc20__testmultiplegenomes.RAST.CDS.2801, Lelliottia_amnigena_S20_bc20__testmultiplegenomes.RAST.CDS.2800, Lelliottia_amnigena_S20_bc20__testmultiplegenomes.RAST.CDS.3957, Lelliottia_amnigena_S20_bc20__testmultiplegenomes.RAST.CDS.3956, Lelliottia_amnigena_S20_bc20__testmultiplegenomes.RAST.CDS.1083, Lelliottia_amnigena_S20_bc20__testmultiplegenomes.RAST.CDS.1084, Lelliottia_amnigena_S20_bc20__testmultiplegenomes.RAST.CDS.424, Lelliottia_amnigena_S20_bc20__testmultiplegenomes.RAST.CDS.423, Lelliottia_amnigena_S20_bc20__testmultiplegenomes.RAST.CDS.1085, Lelliottia_amnigena_S20_bc20__testmultiplegenomes.RAST.CDS.3952, Lelliottia_amnigena_S20_bc20__testmultiplegenomes.RAST.CDS.3955, Lelliottia_amnigena_S20_bc20__testmultiplegenomes.RAST.CDS.3953, Lelliottia_amnigena_S20_bc20__testmultiplegenomes.RAST.CDS.1086, Lelliottia_amnigena_S20_bc20__testmultiplegenomes.RAST.CDS.3954

Subsystem: Fatty Acid Degradation